GDP-L-fucose biosynthesis via de novo pathway in Roseimaritima multifibrata

Class: Nucleotide-sugar biosynthesis. Proteins placed by automatic annotation (unreviewed entries).

Sub-pathway: GDP-L-fucose from GDP-alpha-D-mannose
Step 2 of 2: GDP-L-fucose synthase (EC 1.1.1.271). Genes: fcl (FF011L_51350, A0A517MNG3)
  GDP-beta-L-fucose + NADP(+) = GDP-4-dehydro-alpha-D-rhamnose + NADPH + H(+) [RHEA:18885]
